# MAPK signaling pathway - fly - Zerene cesonia (dogface butterfly)
KEGG pathway zce04013
Organism: Zerene cesonia (dogface butterfly) (Eukaryotes > Animals > Insects > Lepidoptera)
The steps and any description are KEGG's general ones. This genome's genes are matched to them by orthology.
Class: Environmental Information Processing > Signal transduction

The mitogen-activated protein kinase (MAPK) signaling cascades that are highly conserved from yeast to mammals use protein phosphorylation to convey signals intracellularly, and play a crucial role in mitosis, apoptosis, motility and metabolism. In fruit fly, three major classes of MAPK pathways have been distinguished with little or no redundancy, including extracellular signal-regulated kinase (ERK) / Rolled, c-Jun N-terminal kinase (JNK) / Bsk, and p38 kinase. Signals from growth factors or mitogens are dominantly transduced by the ERK pathway, whereas the JNK and p38 pathways are activated mostly by environmental stresses. The MAPK signaling cascades are typically linked to regulation of gene expression, because transcription factors are often the targets of regulatory phosphorylation events.

## Interactions and regulation (reference wiring, genes placed by orthology)
vn activates Egfr.
Egfr activates Shc and dos.
Shc activates Sos.
Sos activates Ras85D.
Ras85D activates raf.
raf binds 14-3-3zeta.
raf phosphorylates Dsor1.
Dsor1 phosphorylates rl.
rl inhibits cic, gro and aop by phosphorylation.
rl phosphorylates pnt.
pnt induces expression of pros/119828703 [PROX1].
gro represses expression of dsf/tll and hkb.
cic represses expression of dsf/tll and hkb.
aop represses expression of pros/119828703 [PROX1] and 119840193 [LZ].
119840193 [LZ] induces expression of pros/119828703 [PROX1].
Noki inhibits Egfr.
torso activates Shc, dos and csw/119835841 [PTPN11].
csw/119835841 [PTPN11] activates drk and dos.
drk activates dos and Sos.
vap inhibits Ras85D.
119831613 [KRN]/119831614 [KRN] activates Egfr.
sev activates drk, dos and csw/119835841 [PTPN11].
sty inhibits drk.
mts dephosphorylates ksr and raf.
ksr binds 14-3-3zeta.
PTP-ER inhibits rl by dephosphorylation.
msk activates rl.
edl inhibits pnt and aop.
emb inhibits aop.
119828257 [SIAH1] group (119828257 [SIAH1], 119832622 [SIAH1], 119832643 [SIAH1], 119835053 [SIAH1]) binds ebi.
119828257 [SIAH1] group activates eff.
eff inhibits 119830362 [TTK] by ubiquitination.
119830362 [TTK] represses expression of 119840193 [LZ].
Src42A phosphorylates Dok.
Dok activates Shark.
Shark acts indirectly on msn.
msn phosphorylates slpr and 119840187 [MAP3K7].
msn binds 119833545 [TRAF6].
119833545 [TRAF6] binds 119840187 [MAP3K7].
119840187 [MAP3K7] phosphorylates hep and Mkk4.
Mkk4 phosphorylates bsk.
bsk phosphorylates Jra.
bsk inhibits aop by phosphorylation.
aop represses expression of 119834728 [BMP4]/119834729 [BMP4] and chic.
Jra binds kay.
hep phosphorylates bsk.
slpr phosphorylates hep.
Src64B phosphorylates Dok.
Btk29A phosphorylates Dok.
raw/119830529 [RAW] inhibits the complex of Jra + kay.
The complex of Jra + kay induces expression of 119834728 [BMP4]/119834729 [BMP4] and chic.
wgn activates 119833545 [TRAF6].
RhoL/Mtl/119832712 [RAC1] activates msn and slpr.
alph inhibits slpr and 119840187 [MAP3K7] by dephosphorylation.
Cka binds bsk, hep, Jra and kay.
CYLD activates 119833545 [TRAF6].
Tab2 binds 119833545 [TRAF6] and 119840187 [MAP3K7].
Mekk1 phosphorylates lic.
lic phosphorylates P38mapk.
P38mapk phosphorylates Atf-2 and Mef2.
P38mapk indirectly induces expression of 119832769 [TBX2].
Atf-2 induces expression of Duox.
Mef2 induces expression of Sod2.
Ask1 phosphorylates lic.
119840187 [MAP3K7] phosphorylates lic.
slpr phosphorylates lic.

## Genes
119837411: torso-like protein [K12377]
tsl (119837429): torso-like protein isoform X1 [K12377]
torso (119831899): tyrosine-protein kinase receptor torso-like [K12378; EC 2.7.10.1]
aos (119839743): protein giant-lens [K02104]
vn (119831173): protein vein isoform X1 [K16690]
119831613: protein spitz-like [K16691]
119831614: pro-epidermal growth factor-like [K16691]
Egfr (119835646): epidermal growth factor receptor isoform X1 [K04361; EC 2.7.10.1]
Noki (119834498): leucine-rich repeat-containing protein 24 [K20230]
sev (119834136): proto-oncogene tyrosine-protein kinase ROS [K05088; EC 2.7.10.1]
Shc (119829580): SHC-transforming protein 1 [K06279]
drk (119832686): growth factor receptor-bound protein 2 [K04364]
dos (119835747): GRB2-associated-binding protein 1 isoform X1 [K20231]
csw (119833218): tyrosine-protein phosphatase corkscrew-like [K07293; EC 3.1.3.48]
119835841: tyrosine-protein phosphatase non-receptor type 11-like isoform X1 [K07293; EC 3.1.3.48]
Sos (119838099): protein son of sevenless [K03099]
sty (119833540): protein sprouty [K17383]
Ras85D (119839147): GTPase HRas [K07827]
vap (119839793): ras GTPase-activating protein 1 [K04352]
raf (119830135): raf homolog serine/threonine-protein kinase Raf isoform X1 [K04365; EC 2.7.11.1]
14-3-3zeta (119829514): 14-3-3 protein zeta isoform X1 [K16197]
mts (119839922): serine/threonine-protein phosphatase 2A catalytic subunit beta isoform [K04382; EC 3.1.3.16]
ave (119839941): protein aveugle [K28209]
ksr (119838710): kinase suppressor of Ras 2 isoform X1 [K18529; EC 2.7.11.1]
Dsor1 (119839600): dual specificity mitogen-activated protein kinase kinase dSOR1 [K04368; EC 2.7.12.2]
rl (119835138): mitogen-activated protein kinase 1 [K04371; EC 2.7.11.24]
PTP-ER (119838107): uncharacterized protein LOC119838107 [K20220; EC 3.1.3.48]
msk (119835824): importin-7 isoform X1 [K20223]
cic (119829170): uncharacterized protein LOC119829170 [K20225]
dsf (119834517): nuclear receptor subfamily 2 group E member 1 [K08545]
tll (119835794): protein tailless [K08545]
gro (119839677): protein groucho isoform X1 [K04497]
hkb (119837920): zinc finger protein 510 [K12379]
pnt (119828524): protein C-ets-2 isoform X1 [K02678]
aop (119833237): ets DNA-binding protein pokkuri [K03211]
edl (119838213): ets DNA-binding protein pokkuri [K20232]
emb (119834735): exportin-1 [K14290]
119830362: protein abrupt-like isoform X1 [K09237]
119828257: cysteine and histidine-rich protein 1 isoform X1 [K04506; EC 2.3.2.27]
119832622: E3 ubiquitin-protein ligase SIAH1A-like [K04506; EC 2.3.2.27]
119832643: E3 ubiquitin-protein ligase SIAH1A-like isoform X1 [K04506; EC 2.3.2.27]
119835053: E3 ubiquitin-protein ligase SIAH1A-like [K04506; EC 2.3.2.27]
ebi (119829989): F-box-like/WD repeat-containing protein TBL1X [K04508]
eff (119834177): ubiquitin-conjugating enzyme E2-17 kDa [K06689; EC 2.3.2.23]
119840193: protein lozenge-like [K20214]
pros (119828658): homeobox protein prospero-like [K20211]
119828703: homeobox protein prospero-like [K20211]
wgn (119833581): tumor necrosis factor receptor superfamily member wengen isoform X1 [K16679]
Dok (119833899): docking protein 2 [K20234]
Src42A (119831742): tyrosine protein-kinase src-2 isoform X1 [K08892; EC 2.7.10.2]
Src64B (119840742): tyrosine-protein kinase Src64B [K05704; EC 2.7.10.2]
Btk29A (119833204): tyrosine-protein kinase Btk29A isoform X1 [K07364; EC 2.7.10.2]
Shark (119829506): tyrosine-protein kinase Shark isoform X1 [K17512; EC 2.7.10.2]
msn (119830510): serine/threonine-protein kinase mig-15 isoform X1 [K08840; EC 2.7.11.1]
RhoL (119830285): ras-like GTP-binding protein RhoL [K04392]
119832712: ras-related protein Rac1 [K04392]
Mtl (119839500): ras-related C3 botulinum toxin substrate 1 [K04392]
119833545: TNF receptor-associated factor 6-like [K03175; EC 2.3.2.27]
CYLD (119829760): ubiquitin carboxyl-terminal hydrolase CYLD isoform X1 [K08601; EC 3.4.19.12]
Tab2 (119839883): uncharacterized protein LOC119839883 isoform X1 [K04404]
slpr (119833027): mitogen-activated protein kinase kinase kinase 11-like [K04417; EC 2.7.11.25]
119840187: mitogen-activated protein kinase kinase kinase 7-like [K04427; EC 2.7.11.25]
alph (119828835): protein phosphatase 1B [K04461; EC 3.1.3.16]
hep (119830012): dual specificity mitogen-activated protein kinase kinase 7-like isoform X1 [K04431; EC 2.7.12.2]
Mkk4 (119832720): dual specificity mitogen-activated protein kinase kinase 4-like [K04430; EC 2.7.12.2]
bsk (119840146): stress-activated protein kinase JNK [K04440; EC 2.7.11.24]
Cka (119834251): striatin-4 [K17608]
Jra (119832097): transcription factor jun-D [K04448]
kay (119828433): transcription factor kayak isoform X1 [K09031]
119830529: uncharacterized protein LOC119830529 [K20235]
raw (119830530): uncharacterized protein LOC119830530 [K20235]
119834728: protein decapentaplegic-like [K04662]
119834729: protein decapentaplegic-like [K04662]
chic (119839491): profilin [K05759]
Mekk1 (119837484): uncharacterized protein LOC119837484 isoform X1 [K04428; EC 2.7.11.25]
Ask1 (119834669): mitogen-activated protein kinase kinase kinase 15 isoform X1 [K04426; EC 2.7.11.25]
lic (119832133): dual specificity mitogen-activated protein kinase kinase 6 [K04432; EC 2.7.12.2]
P38mapk (119829487): mitogen-activated protein kinase p38b-like isoform X1 [K04441; EC 2.7.11.24]
Atf-2 (119836510): cyclic AMP-dependent transcription factor ATF-7 [K04450]
Duox (119830708): dual oxidase [K13411; EC 1.6.3.1, 1.11.1.-]
119832769: optomotor-blind protein-like isoform X1 [K10176]
Mef2 (119829272): myocyte-specific enhancer factor 2 isoform X1 [K09260]
Sod2 (119840267): superoxide dismutase [Mn], mitochondrial [K04564; EC 1.15.1.1]
